Recruitment of mitotic centrosome proteins and complexes

Organism: Xenopus tropicalis
Source: Reactome R-XTR-380270

Inferred computationally, by protein orthology, from the curated human pathway; names of forms and residue numbers follow that pathway's proteins.

Evidence (PubMed): 17178454, 18437411

Part of: Centrosome maturation

Steps (the source gives no order):

(1) Recruitment of Plk1 to centrosomes
Inputs: centrosome + PLK1
Outputs: Centrosome associated Plk1
Location: cytosol
Activated by: CDK11p58
Where:
  centrosome = complex of CEP164, PRKACA, HSP90AA1 (hsp90aa1.2), PCNT, PLK1, sdccag8, NINL, CEP78, CEP63, Ghost homologue of CEP135, OFD1, cep43, TUBG1, Ghost homologue of TUBA1A, ODF2, CEP152, TUBB4B, Ghost homologue of SFI1, Ghost homologue of DCTN2, TUBA4A, NDE1, SSNA1, DYNLL1, Homologues of TUBB4A, NEDD1, CLASP1, Ghost homologue of DYNC1H1, CSNK1E, MAPRE1, DCTN1-2, CDK5RAP2, TUBB, Ghost homologue of CEP192, HAUS complex, CDK1, Ghost homologue of CNTRL, ALMS1, CEP76, Ghost homologue of CSNK1D, Ghost homologue of PCM1, Homologues of CETN2, CCP110, AKAP9, Ghost homologue of NEK2, CEP41, tcp10l2, pafah1b1(1-410), CEP290, PLK4, crocc2, DYNC1I2, Ghost homologue of CKAP5, DCTN3, ACTR1A, Ghost homologue of AZI1, YWHAE, YWHAG, CEP57, prkar2b, ppp2r1a, Ghost homologue of CEP72, CEP70
  Homologues of TUBB4A = any of tubb4b, TUBB4A
  HAUS complex = complex of HAUS1, HAUS2, HAUS4, Ghost homologue of HAUS8, Ghost homologue of HAUS7, HAUS3, HAUS5, HAUS6
  Homologues of CETN2 = any of CETN2, cetn4
  Centrosome associated Plk1 = complex of centrosome, PLK1
  CDK11p58 = any of CDK11B
Evidence (PubMed): 15458642, 8991084, 17291761, 15210710, 7790358, 17028581, 17028580

(2) Recruitment of additional gamma tubulin/ gamma TuRC to the centrosome
Inputs: gamma-tubulin complex + centrosome
Outputs: Mature centrosomes enriched in gamma-TURC complexes
Location: cytosol
Where:
  gamma-tubulin complex = complex of NME7, TUBGCP5, tubgcp6, 2 mzt2b, tubgcp4, 6 gamma-TuSC, MZT1, NEDD1
  gamma-TuSC = complex of TUBGCP2, 2 TUBG1, tubgcp3
  Mature centrosomes enriched in gamma-TURC complexes = complex of gamma-tubulin complex, centrosome
Evidence (PubMed): 15146056, 24807905, 17038541, 10444067, 16313181, 17178454, 16378099, 12221128, 16461362

(3) Recruitment of CDK11p58 to the centrosomes
Inputs: centrosome + CDK11p58
Outputs: Centrosomes containing recruited CDK11p58
Location: cytosol
Where:
  Centrosomes containing recruited CDK11p58 = complex of centrosome, CDK11p58
Evidence (PubMed): 16462731

Members (64): A0A6I8RSJ7, actr1a, akap9, alms1, ccp110, cdk1, cdk11b, cdk5rap2, cep152, cep164, cep290, cep41, cep43, cep57, cep63, cep70, cep76, cep78, cetn2, cetn4, clasp1, crocc2, csnk1e, dctn1, dctn3, dync1i2, dynll1, haus1, haus2, haus3, haus4, haus5, haus6, hsp90aa1.2, mapre1, mzt1, mzt2b, nde1, nedd1, ninl, nme7, odf2, pafah1b1, pcnt, plk1, plk4, ppp2r1a, prkaca, prkar2b, sdccag8, ssna1, tcp10l2, tuba4a, tubb, tubb4a, tubb4b, tubg1, tubgcp2, tubgcp3, tubgcp4, tubgcp5, tubgcp6, ywhae, ywhag